Organism: Martinezella hainanensis. Proteins placed by automatic annotation (unreviewed entries).

Member: carnitine 3-dehydrogenase (EC 1.1.1.108). Genes: GA0061100_105400 (A0A1C3VDL9)
  carnitine + NAD(+) = 3-dehydrocarnitine + NADH + H(+) [RHEA:19265]

Pathway: carnitine metabolism (amine and polyamine metabolism) in Martinezella hainanensis.
